Pathway: O-Antigen nucleotide sugar biosynthesis - Neobacillus phoenicis
KEGG pathway npg00541
Organism: Neobacillus phoenicis (Prokaryotes > Bacteria > Bacilli > Neobacillus)
The steps and any description are KEGG's general ones. This genome's genes are matched to them by orthology.
Only part of this genome's gene assignments is listed here.
Class: Metabolism > Glycan biosynthesis and metabolism

Reactions
- N-Acetyl-alpha-D-glucosamine 1-phosphate => UDP-N-acetyl-alpha-D-glucosamine. UTP + N-Acetyl-alpha-D-glucosamine 1-phosphate <=> Diphosphate + UDP-N-acetyl-alpha-D-glucosamine (R00416, EC 2.7.7.23). Catalysed by bifunctional UDP-N-acetylglucosamine pyrophosphorylase / glucosamine-1-phosphate N-acetyltransferase: glmU (AA0X95_02080).
